Organism: Rhodococcus tukisamuensis. Proteins placed by automatic annotation (unreviewed entries).

Member: tRNA-guanosine(34) preQ1 transglycosylase (EC 2.4.2.29). Genes: tgt (SAMN05444580_101281, A0A1G6MRL9)
  7-aminomethyl-7-carbaguanine + guanosine(34) in tRNA = 7-aminomethyl-7-carbaguanosine(34) in tRNA + guanine [RHEA:24104]

Pathway: tRNA-queuosine biosynthesis (trna modification) in Rhodococcus tukisamuensis.
